Brucella canis 2010009751
=========================

Carbohydrate-active enzymes of this genome, by CAZy family (locus or protein name [GenBank protein]).
Taxonomy ID: 36855
Lineage: cellular organisms; Bacteria; Pseudomonadati; Pseudomonadota; Alphaproteobacteria; Hyphomicrobiales; Brucellaceae; Brucella/Ochrobactrum group; Brucella; Brucella melitensis group
Glycoside Hydrolases (GH) in 20 proteins; GlycosylTransferases (GT) in 33 proteins; Carbohydrate Esterases (CE) in 3 proteins; Carbohydrate-Binding Modules (CBM) in 2 proteins

GH3 (1): BFL30_04055 [AOG40560.1]
GH23 (4): BFL30_00315 [AOG39904.1]; BFL30_07000 [AOG41079.1]; BFL30_06675 [AOG41022.1]; BFL30_02960 [AOG41669.1]
GH25 (2): BFL30_06695 [AOG41026.1]; BFL30_12360 [AOG42171.1]
GH26 (1): BFL30_12610 [AOG42218.1]
GH102 (1): BFL30_09580 [AOG41522.1]
GH103 (3): BFL30_08420 [AOG41319.1]; BFL30_10425 [AOG41836.1]; BFL30_00150 [AOG39873.1]
GH108 (2): BFL30_04570 [AOG40647.1]; BFL30_03945 [AOG40540.1]
GH140 (1): BFL30_12105 [AOG42130.1]
GHnc (3): BFL30_15295 [AOG42693.1]; BFL30_05585 [AOG40827.1]; BFL30_10420 [AOG41835.1]
GT2 (8): BFL30_04330 [AOG40609.1]; BFL30_01400 [AOG40086.1]; BFL30_12070 [AOG42124.1]; BFL30_10590 [AOG41864.1]; BFL30_01810 (fragment) [AOG40160.1]; BFL30_12085 [AOG42127.1]; BFL30_12595 [AOG42215.1]; BFL30_10725 [AOG41889.1]
GT4 (9): BFL30_12030 [AOG42116.1]; BFL30_02430 [AOG40267.1]; BFL30_02470 [AOG40273.1]; BFL30_04565 [AOG40646.1]; BFL30_12040 [AOG42118.1]; BFL30_12095 [AOG42129.1]; BFL30_12035 [AOG42117.1]; BFL30_06950 [AOG41069.1]; BFL30_03605 (fragment) [AOG40477.1]
GT19 (1): BFL30_05335 [AOG40781.1]
GT25 (2): BFL30_01515 [AOG40106.1]; BFL30_07430 [AOG41159.1]
GT25+GT121 (1): BFL30_02830 [AOG40339.1]
GT26 (1): BFL30_10580 [AOG41862.1]
GT28 (1): BFL30_06620 [AOG41013.1]
GT30 (1): BFL30_11085 [AOG41951.1]
GT32 (1): BFL30_05165 [AOG40747.1]
GT51 (4): BFL30_02675 [AOG40311.1]; BFL30_08200 [AOG41737.1]; BFL30_04240 [AOG40592.1]; BFL30_00555 [AOG39945.1]
GT84+GH189+GH94 (1): BFL30_00525 [AOG39940.1]
GT119 (1): BFL30_06625 [AOG41014.1]
GTnc (1): BFL30_04560 [AOG40645.1]
CE4 (1): BFL30_01620 [AOG40124.1]
CE9 (1): BFL30_14160 [AOG42487.1]
CE11 (1): BFL30_06585 [AOG41006.1]
CBM50 (2): BFL30_02040 [AOG40200.1]; BFL30_04105 [AOG40569.1]